FAM3C
Organism: Bos taurus
Protein name: Protein FAM3C

Receptors in cell-cell communication lists:
- LIFR: listed by ConnectomeDB2025; inferred from the human pair; PMID 30692635